Organism: Rattus norvegicus (translated from human by orthology)

Regulation collected from pathway and interaction resources:
- A0A0G2JSI8 regulates transcription of [this gene product] [HTRIdb; PMID 20610535]

Target: Serpinb11
Identifier: A0A8I5ZXG7